Protoheme biosynthesis in Oncorhynchus kisutch

Class: Porphyrin-containing compound metabolism. Proteins placed by automatic annotation (unreviewed entries).

Sub-pathway: protoheme from protoporphyrin-IX
Step 1 of 1: protoporphyrin ferrochelatase (EC 4.98.1.1). Genes: FECH (A0A8C7FPU9)
  heme b + 2 H(+) = protoporphyrin IX + Fe(2+) [RHEA:22584]
